# Amino acid metabolism > degradation > branched-chain amino acid > isoleucine

Organism: Digitaria exilis
Source: MapMan bin assignment (PLAZA 5.0)

Amino acid metabolism > degradation > branched-chain amino acid > isoleucine > 3-hydroxypropionate dehydrogenase (5):
- Dexi4A01G0020750
- Dexi4A01G0020790
- Dexi9A01G0025640
- Dexi9A01G0025730
- Dexi9A01G0025980

Identifier: 4.2.7.7
Parent bin: Amino acid metabolism > degradation > branched-chain amino acid
Child terms with annotated genes: Amino acid metabolism > degradation > branched-chain amino acid > isoleucine > 3-hydroxypropionate dehydrogenase (5)
